Organism: Brassica rapa
Source: PlantRegMap

Genes with the motif in their promoter (650):
LOC103871940 LOC103863727 LOC103861255 LOC103836125 LOC103867127 LOC103867879 LOC103837078 LOC103862165 LOC103867798 LOC103836632 LOC103831593 LOC103839030 LOC103847135 LOC103841711 LOC103834272 LOC103866985 LOC103837324 LOC103859124 LOC103856192 LOC103848838 LOC103860075 LOC103855300 LOC103840107 LOC103852968 LOC103851820
LOC103858135 LOC103868011 LOC103864826 LOC103860347 LOC103830971 LOC103847085 LOC103863126 LOC103840574 LOC103874635 LOC103874367 LOC103845666 LOC103846775 LOC103836139 LOC103861748 LOC103856722 LOC103854412 LOC103848107 LOC103859548 LOC103838444 LOC103868670 LOC103870118 LOC103829309 LOC103859343 LOC103867642 LOC103850778
LOC103852349 LOC103840617 LOC103864054 LOC103845381 LOC103854163 LOC103832598 LOC103864814 LOC103846222 LOC103874640 LOC103855886 LOC103834464 LOC103838892 LOC103861339 LOC103846119 LOC103865491 LOC103839288 LOC103868419 LOC103867128 LOC103837657 LOC103841139 LOC103869774 LOC103829741 LOC103829281 LOC103854683 LOC103861466
LOC103874997 LOC103841428 LOC103831212 LOC103848977 TRNAR-CCU LOC103836457 LOC103843411 LOC103858915 LOC103828311 LOC103847086 LOC103868439 LOC103864936 LOC103840125 LOC103871935 LOC103851248 LOC103836844 LOC103867864 LOC103864062 LOC103831204 LOC103830981 LOC103850823 LOC103860981 LOC103860878 LOC103842341 LOC103856632
LOC103868647 LOC103873908 LOC103874499 LOC103829694 LOC103867148 LOC103852174 LOC103844732 LOC103862524 LOC103860302 LOC103868332 LOC103834877 LOC103864714 LOC103862668 LOC103831022 LOC103838873 LOC103864650 LOC103830744 LOC103870942 LOC103834683 LOC103846974 LOC103841161 LOC103864234 LOC103847298 LOC103839628 LOC103867851
LOC103858563 LOC103830287 LOC103859507 LOC103833751 LOC103869964 LOC103849176 TRNAS-UGA LOC103861583 LOC103864352 LOC103835789 LOC103857087 LOC103829377 LOC103835013 LOC103854602 LOC103832525 LOC103861022 LOC103859876 LOC103829642 LOC103870881 LOC103869180 LOC103837031 LOC103833446 TRNAW-CCA LOC103862630 LOC103838970
LOC103865014 LOC103873265 LOC103844387 LOC103862110 LOC103858598 LOC103850674 LOC103836980 LOC103861551 LOC103873685 LOC103869216 LOC103830998 LOC103865142 LOC103842596 LOC103864573 LOC103859811 LOC103871543 LOC103859234 LOC103835751 TRNAM-CAU LOC103835773 LOC103858927 LOC103844548 LOC103874212 LOC103865691 LOC103842266
LOC103872104 LOC103871404 LOC103847272 LOC103827805 LOC103838111 LOC103867243 LOC103846871 LOC103853587 LOC103844711 LOC103842835 LOC103829414 LOC103872581 LOC103842992 LOC103862436 LOC103829505 LOC103840182 LOC103850757 LOC103861350 LOC103831314 LOC103829388 LOC103834552 LOC103846754 LOC103852247 LOC103841172 LOC103874346
LOC103846440 LOC103842162 LOC103873700 LOC103852042 LOC103872938 LOC103864460 LOC103829739 LOC103847167 LOC103841389 LOC103872504 LOC103869228 LOC103873994 LOC103837521 LOC103849330 LOC103870421 LOC103869848 LOC103870668 LOC103859431 LOC103839300 LOC103850023 LOC103847406 LOC103861605 LOC103840887 LOC103854766 LOC103847299
LOC103838765 LOC103857674 LOC103828835 LOC103829434 LOC103836497 LOC103856794 LOC103860163 LOC103836113 LOC103872342 LOC103828915 LOC103847166 LOC103865387 LOC103838915 LOC103831356 LOC103872624 LOC103836929 LOC103858810 LOC103834854 LOC103864440 LOC103869813 LOC103839497 LOC103856878 LOC103843490 LOC103867969 LOC103859571
LOC103866620 LOC103870343 LOC103866259 LOC103851517 LOC103869537 LOC103859192 LOC103855417 LOC103846195 LOC103832625 LOC103872680 LOC103872503 LOC103850484 LOC103873063 LOC103869581 LOC103870259 LOC103836667 LOC103860977 LOC103831671 LOC103861425 LOC103854957 LOC103858136 LOC103843332 LOC103874574 LOC103865741 LOC103851854
LOC103870639 LOC103866619 LOC103857387 LOC103837656 LOC103874542 LOC103832647 LOC103871184 LOC103874005 LOC103874456 LOC103840784 LOC103859113 LOC103853404 LOC103847861 LOC103834100 LOC103829647 LOC103843032 LOC103839229 LOC103847785 LOC103852674 LOC103851043 LOC103845780 LOC103865488 LOC103855657 LOC103862485 LOC103865964
LOC103834933 LOC103868410 LOC103868142 LOC103864333 LOC103850750 LOC103859916 LOC103855826 LOC103851604 LOC103857923 LOC103872889 LOC103862904 LOC103867741 LOC103850342 LOC103855108 LOC103860807 LOC103864601 LOC103848015 LOC103875453 LOC103831248 LOC103844495 LOC103837711 LOC103852211 LOC103839782 LOC103850759 LOC103866493
LOC103859442 LOC103832273 LOC103853600 LOC103868275 LOC103831211 LOC103834239 LOC103842846 LOC103872473 LOC103838233 LOC103837558 LOC103847274 LOC103834080 LOC103835840 LOC103853837 LOC103869703 LOC103847901 LOC103832937 LOC103834930 LOC103835158 LOC103871084 LOC103847275 LOC103840615 LOC103869973 LOC103853615 LOC103838778
LOC103839717 LOC103865359 LOC103866971 LOC103858856 LOC103845088 LOC103842527 LOC103846975 LOC103828147 LOC103851250 LOC103828882 LOC103835103 LOC103842055 LOC103832151 LOC103868082 LOC103867176 LOC103830496 LOC103863614 LOC103852053 LOC103851386 LOC103861383 LOC103840152 LOC103833175 LOC103844585 LOC103836102 TRNAG-CCC
LOC103862785 LOC103851796 LOC103833558 LOC103841269 LOC103836051 LOC103841797 LOC103874163 LOC103861751 LOC103837149 LOC103830030 LOC103832757 LOC103848787 LOC103850671 LOC103871195 LOC103870490 TRNAF-GAA LOC103861634 LOC103872137 LOC103835268 LOC103867346 LOC103828712 LOC103855618 TRNAL-AAG LOC103836522 LOC103830350
LOC103832673 LOC103860603 LOC103842981 LOC103841712 LOC103845852 LOC103872599 LOC103872857 LOC103867129 LOC103830528 LOC103833481 LOC103837984 LOC103827585 TRNAI-UAU LOC103858459 LOC103833115 LOC103859191 LOC103875219 LOC103856443 LOC103865312 LOC103873449 LOC103863250 LOC103834117 LOC103845059 LOC103854268 LOC103867665
LOC103857886 LOC103836512 LOC103864609 LOC103851086 LOC103828210 LOC103866670 LOC103848054 LOC103870037 LOC103850662 LOC103862597 LOC103830151 LOC103850240 LOC103829347 LOC103868985 LOC103836578 LOC103861471 LOC103833878 LOC103828258 LOC103875024 LOC103863306 LOC103865258 LOC103868913 LOC103851107 LOC103847194 LOC103847715
LOC103875203 LOC103862287 LOC103834212 LOC103845158 LOC103866609 LOC103850880 LOC103853940 LOC103868301 LOC103859073 LOC103865179 LOC103861629 LOC103832411 LOC103870988 LOC103867461 LOC103830228 LOC103862523 LOC103843872 LOC103839321 LOC103853731 LOC103855751 LOC103844350 LOC103837522 LOC103871500 LOC103842409 LOC103841546
LOC103859017 LOC103846339 LOC103836752 LOC103875101 LOC103869308 LOC103844185 LOC103835108 LOC103861570 LOC103860763 LOC103837026 LOC103853395 LOC103862171 LOC103864877 LOC103841612 LOC103838771 LOC103866977 LOC103867386 LOC103871473 LOC103872517 LOC103849006 LOC103863636 LOC103865432 LOC103829178 LOC103848483 LOC103827656
LOC103845940 LOC103831287 LOC103835167 LOC103832548 LOC103864389 LOC103862554 LOC103861286 LOC103864378 LOC103841188 LOC103874493 LOC103855563 TRNAA-UGC LOC103833877 LOC103839593 LOC103863547 LOC103837077 LOC103875325 LOC103843328 LOC103829000 LOC103858625 LOC103841502 LOC103829342 LOC103838506 LOC103833723 LOC103841798
LOC103851592 LOC103848394 LOC103867569 LOC103850112 LOC103870270 LOC103827769 LOC103839507 LOC103871228 LOC103829958 TRNAE-UUC LOC103870420 LOC103862143 LOC103849999 LOC103827677 LOC103862483 LOC103852339 LOC103844528 LOC103841027 LOC103846853 LOC103866257 LOC103865831 LOC103830731 LOC103868313 LOC103838441 LOC103865086
LOC103863270 LOC103837627 LOC103837606 LOC103845304 LOC103871250 LOC103840506 LOC103842498 LOC103874842 LOC103851385 LOC103850572 LOC103863106 LOC103853008 LOC103864287 LOC103863237 LOC103856788 LOC103844900 LOC103837065 LOC103865291 LOC103847227 LOC103847195 LOC103871275 LOC103851367 LOC103861782 LOC103850575 LOC103852452
LOC103845698 LOC103849301 LOC103848966 LOC103849740 LOC103855282 LOC103871053 LOC103841653 LOC103870770 LOC103868542 LOC103832088 LOC103857741 LOC103851524 LOC103849304 LOC103863927 LOC103875143 LOC103869090 LOC103873275 LOC103862708 LOC103829306 LOC103851026 LOC103842826 LOC103870413 LOC103855126 LOC103832844 LOC103868789
LOC103846854 LOC103840906 LOC103858488 LOC103848349 LOC103868340 LOC103858398 LOC103845112 LOC103851749 LOC103866489 LOC103845330 LOC103835336 LOC103828129 LOC103838739 LOC103834669 LOC103846227 LOC103829179 LOC103846164 LOC103836162 LOC103845083 LOC103859242 LOC103866986 LOC103838406 LOC103845931 LOC103855378 LOC103852280
LOC103834960 LOC103874368 LOC103852563 LOC103851526 LOC103839678 LOC103875042 TRNAR-UCU LOC103840055 LOC103867675 LOC103845772 LOC103861289 LOC103845549 LOC103837060 LOC103837066 LOC103829806 LOC103856959 LOC103853644 LOC103850957 LOC103833461 LOC103862676 LOC103867664 LOC103862756 LOC103852708 LOC103874012 LOC103866400

Regulon: LOC103852516 targets
